Exchange and demand reactions in Parolsenella catena
Subsystem of 2003188.3 (emmamglass/ProbioticsAndWomensHealth), a genome-scale metabolic model of Parolsenella catena. It holds 47 reactions.

Boundary reactions, extracellular, both ways: Nicotinamide; L-Tyrosine; L-Valine; Co2+; Thiamin; Pyridoxol; Citrulline; Deoxycytidine; Thyminose; Mn2+; 5-Hydroxyisourate; Fe2+; L-Leucine; PAN; Sulfate; Ca2+; Adenosine; Na+; Nitrate; K+; BIOT; L-Cysteine; L-Histidine; Mg; L-Tryptophan; Riboflavin; Folate; Cl-; L-Phenylalanine; Phosphate; L-Proline; L-Methionine; H2O; H+; L-Alanine; L-Arginine; L-Asparagine; L-Aspartate; L-Glutamine; L-Glutamate; Glycine; L-Isoleucine; L-Lysine; L-Serine; L-Threonine; D-Glucose.
Boundary reactions, cytosol, leaves the system: Biomass.